Siroheme biosynthesis in Xanthomonas hortorum pv. vitians

Class: Porphyrin-containing compound metabolism. Proteins placed by automatic annotation (unreviewed entries).

Sub-pathway: sirohydrochlorin from precorrin-2
Step 1 of 1: precorrin-2 dehydrogenase (EC 1.3.1.76). Genes: cysG_2 (CFBP498_31750, A0A6V7E5Z3)
  precorrin-2 + NAD(+) = sirohydrochlorin + NADH + 2 H(+) [RHEA:15613]

Not placed at a step:
Other members. Genes: cysG_1 (CFBP498_31680, A0A6V7E677), cysG_3 (CFBP498_44530, A0A6V7FB68)
